# Pantothenate and CoA biosynthesis - Mycolicibacter terrae
KEGG pathway mter00770
Organism: Mycolicibacter terrae (Prokaryotes > Bacteria > Actinomycetota > Mycolicibacter)
Genes are placed on KEGG's reference pathway by orthology. The organism may not use every step.
Class: Metabolism > Metabolism of cofactors and vitamins

[Pantothenate biosynthesis, valine/L-aspartate => pantothenate (module M00119, complete in this genome)]
1) L-Valine <=> 3-Methyl-2-oxobutanoic acid. L-Valine + 2-Oxoglutarate <=> 3-Methyl-2-oxobutanoic acid + L-Glutamate (R01214, EC 2.6.1.42). Catalysed by branched-chain amino acid aminotransferase: ilvE (4434518_01619).
2) 3-Methyl-2-oxobutanoic acid => 2-Dehydropantoate. 5,10-Methylenetetrahydrofolate + 3-Methyl-2-oxobutanoic acid + H2O <=> Tetrahydrofolate + 2-Dehydropantoate (R01226, EC 2.1.2.11). Catalysed by 3-methyl-2-oxobutanoate hydroxymethyltransferase: panB (4434518_01591).
3) 2-Dehydropantoate <=> (R)-Pantoate. (R)-Pantoate + NADP+ <=> 2-Dehydropantoate + NADPH + H+ (R02472, EC 1.1.1.169). Catalysed by 2-dehydropantoate 2-reductase: panE (4434518_01302).
4) New starting compound: L-Aspartate => beta-Alanine. L-Aspartate <=> beta-Alanine + CO2 (R00489, EC 4.1.1.11). Catalysed by aspartate 1-decarboxylase: panD (4434518_03764).
5) (R)-Pantoate + beta-Alanine => Pantothenate. ATP + (R)-Pantoate + beta-Alanine <=> AMP + Diphosphate + Pantothenate (R02473, EC 6.3.2.1). Catalysed by pantoate--beta-alanine ligase: panC (4434518_03765).

[Coenzyme A biosynthesis, pantothenate => CoA (module M00120, complete in this genome)]
1) Pantothenate => D-4'-Phosphopantothenate. ATP + Pantothenate <=> ADP + D-4'-Phosphopantothenate (R03018, EC 2.7.1.33). Catalysed by type I pantothenate kinase: coaA (4434518_01021); type III pantothenate kinase: coaX (4434518_03763).
2) D-4'-Phosphopantothenate => (R)-4'-Phosphopantothenoyl-L-cysteine. CTP + D-4'-Phosphopantothenate + L-Cysteine <=> CMP + Diphosphate + (R)-4'-Phosphopantothenoyl-L-cysteine (R04231, EC 6.3.2.5). Catalysed by phosphopantothenoylcysteine decarboxylase / phosphopantothenate---cysteine ligase: dfp (4434518_02223).
3) (R)-4'-Phosphopantothenoyl-L-cysteine => Pantetheine 4'-phosphate. (R)-4'-Phosphopantothenoyl-L-cysteine <=> Pantetheine 4'-phosphate + CO2 (R03269, EC 4.1.1.36). Catalysed by phosphopantothenoylcysteine decarboxylase / phosphopantothenate---cysteine ligase: dfp.
4) Pantetheine 4'-phosphate <=> Dephospho-CoA. ATP + Pantetheine 4'-phosphate <=> Diphosphate + Dephospho-CoA (R03035, EC 2.7.7.3). Catalysed by pantetheine-phosphate adenylyltransferase: coaD (4434518_02614).
5) Dephospho-CoA => CoA. ATP + Dephospho-CoA <=> ADP + CoA (R00130, EC 2.7.1.24). Catalysed by dephospho-CoA kinase: coaE (4434518_01750).

[Further reactions]
* 3-Aminopropanal => beta-Alanine. 3-Aminopropanal + NAD+ + H2O <=> beta-Alanine + NADH + H+ (R00904, EC 1.2.1.3). Catalysed by aldehyde dehydrogenase (NAD+): calB_1 (4434518_00084), 4434518_00179, 4434518_02712, 4434518_02943, aldA_2 (4434518_03352), aldA_1 (4434518_03429), aldA_2 (4434518_03446), 4434518_03495, aldA_3 (4434518_03579).
* Pantetheine 4'-phosphate <=> Dephospho-CoA. Dephospho-CoA + H2O <=> Pantetheine 4'-phosphate + AMP (R03036, EC 3.6.1.9). Catalysed by nucleoside triphosphate diphosphatase: mazG (4434518_00954).
* CoA + Apo-[acyl-carrier protein] => Acyl-carrier protein + Adenosine 3',5'-bisphosphate. CoA + Apo-[acyl-carrier protein] <=> Adenosine 3',5'-bisphosphate + Acyl-carrier protein (R01625, EC 2.7.8.7). Catalysed by holo-[acyl-carrier protein] synthase: acpS (4434518_01275); enterobactin synthetase component D / holo-[acyl-carrier protein] synthase: pptII (4434518_02494).
* Acyl-carrier protein => Pantetheine 4'-phosphate + Apo-[acyl-carrier protein]. Acyl-carrier protein + H2O <=> Pantetheine 4'-phosphate + Apo-[acyl-carrier protein] (R01623, EC 3.1.4.14). Catalysed by [acyl-carrier-protein] phosphodiesterase: 4434518_02495.
* Pyruvate => (S)-2-Acetolactate. (S)-2-Acetolactate + CO2 <=> 2 Pyruvate (R00226, EC 2.2.1.6). Catalysed by acetolactate synthase I/II/III large subunit: ilvG_1 (4434518_00716), ilvX (4434518_01546), ilvB1 (4434518_02671), ilvG_2 (4434518_03291); acetolactate synthase I/III small subunit: ilvH (4434518_02670).
* (S)-2-Acetolactate => (R)-2,3-Dihydroxy-3-methylbutanoate. (R)-2,3-Dihydroxy-3-methylbutanoate + NADP+ <=> (S)-2-Acetolactate + NADPH + H+ (R04439, EC 1.1.1.86). Catalysed by ketol-acid reductoisomerase: ilvC (4434518_02669).
* (R)-2,3-Dihydroxy-3-methylbutanoate => 3-Methyl-2-oxobutanoic acid. (R)-2,3-Dihydroxy-3-methylbutanoate <=> 3-Methyl-2-oxobutanoic acid + H2O (R04441, EC 4.2.1.9). Catalysed by dihydroxy-acid dehydratase: ilvD (4434518_00143).
* Pantetheine => Pantetheine 4'-phosphate. ATP + Pantetheine <=> ADP + Pantetheine 4'-phosphate (R02971, EC 2.7.1.33). Catalysed by type I pantothenate kinase: coaA; type III pantothenate kinase: coaX.
* N-((R)-Pantothenoyl)-L-cysteine => (R)-4'-Phosphopantothenoyl-L-cysteine. ATP + N-((R)-Pantothenoyl)-L-cysteine <=> ADP + (R)-4'-Phosphopantothenoyl-L-cysteine (R04391, EC 2.7.1.33). Catalysed by type I pantothenate kinase: coaA; type III pantothenate kinase: coaX.

[Modules complete in this genome]
* Valine/isoleucine biosynthesis, pyruvate => valine / 2-oxobutanoate => isoleucine (M00019)
* Pantothenate biosynthesis, valine/L-aspartate => pantothenate (M00119)
* Coenzyme A biosynthesis, pantothenate => CoA (M00120)
